Organism: Gluconacetobacter aggeris. Proteins placed by automatic annotation (unreviewed entries).

Sub-pathway: heme O from protoheme
Step 1 of 1: heme o synthase (EC 2.5.1.141). Genes: ctaB (HLH36_05745, A0A7W4NXS8)
  heme b + (2E,6E)-farnesyl diphosphate + H2O = Fe(II)-heme o + diphosphate [RHEA:28070]

Pathway: heme O biosynthesis (porphyrin-containing compound metabolism) in Gluconacetobacter aggeris.
